Organism: Rattus norvegicus (translated from human by orthology)

Regulation collected from pathway and interaction resources:
- Binding partners, no direction known: A6HG95 [HuRI, IntAct; PMID 25416956, 29892012, 31515488, 32296183]; A6HIT0 [HuRI, IntAct; PMID 25416956, 32296183]; A6IXV7 [HuRI, IntAct; PMID 25416956, 29892012, 31515488, 32296183]; A6KN76 [HuRI, IntAct; PMID 25416956, 31515488, 32296183]; Zkscan4 [HuRI, IntAct; PMID 25416956, 31515488, 32296183]

Target: A0A8I5ZRF4
Identifier: A0A8I5ZRF4